# Motor proteins - Sturnus vulgaris (common starling)
KEGG pathway svg04814
Organism: Sturnus vulgaris (common starling) (Eukaryotes > Animals > Birds > Passeriformes)
Genes are placed on KEGG's reference pathway by orthology. The organism may not use every step.
Class: Cellular Processes > Cell motility

## Genes
* DCTN1 (106853154): dynactin subunit 1 [K04648]
* ACTB (106849796): actin, cytoplasmic 1 [K05692]
* ACTG1 (106859911): actin, cytoplasmic 2 [K05692]
* 106861064: actin, cytoplasmic type 5 [K05692]
* MYL1 (106856550): myosin light chain 1 [K05738]
* TNNC1 (106849199): troponin C, slow skeletal and cardiac muscles [K05865]
* TUBA8 (106849434): tubulin alpha-8 chain [K07374]
* 106851107: tubulin alpha-8 chain [K07374]
* TUBAL3 (106856863): tubulin alpha chain-like 3 [K07374]
* 106859147: tubulin alpha-3 chain-like [K07374]
* TUBA4A (106860311): tubulin alpha-4A chain [K07374]
* TUBA1B (106862679): tubulin alpha-1B chain isoform X1 [K07374]
* TUBB6 (106849931): tubulin beta-5 chain [K07375]
* TUBB1 (106851707): tubulin beta-1 chain [K07375]
* TUBB3 (106852116): tubulin beta-3 chain [K07375]
* TUBB4B (106855993): tubulin beta-4B chain [K07375]
* TUBB (106864289): tubulin beta chain [K07375]
* 106864692: tubulin beta chain [K07375]
* MYO3B (106855449): myosin-IIIb [K08834; EC 2.7.11.1]
* MYO3A (106856653): myosin-IIIa [K08834; EC 2.7.11.1]
* TPM3 (106863377): tropomyosin 3 [K09290]
* MYL2 (106852413): myosin regulatory light chain 2, ventricular/cardiac muscle isoform [K10351]
* MYH9 (106858519): myosin heavy chain 9/10/11/14 [K10352]
* MYH10 (106859522): myosin heavy chain 9/10/11/14 [K10352]
* MYH11 (106865271): myosin heavy chain 9/10/11/14 [K10352]
* ACTA1 (106852499): actin, alpha skeletal muscle [K10354]
* MYO1E (106851788): myosin I [K10356]
* MYO1H (106852325): myosin I [K10356]
* MYO1C (106853321): myosin I [K10356]
* MYO1B (106855917): myosin I [K10356]
* MYO1F (106857127): myosin I [K10356]
* MYO1D (106858255): myosin I [K10356]
* MYO1A (106863180): myosin I [K10356]
* MYO5A (106851803): myosin V [K10357]
* MYO5C (106851805): myosin V [K10357]
* MYO5B (106865054): myosin V [K10357]
* MYO6 (106849539): unconventional myosin-VI isoform X1 [K10358]
* MYO7A (106859852): myosin VIIa [K10359]
* MYO9B (106857118): myosin IX [K10360]
* MYO9A (106861543): myosin IX [K10360]
* MYO15B (106860973): myosin XV [K10361]
* MYO15A (106863613): myosin XV [K10361]
* MYO18B (106852331): myosin XVIII [K10362]
* MYO18A (106853373): myosin XVIII [K10362]
* CAPZA2 (106862904): F-actin-capping protein subunit alpha-2 [K10364]
* CAPZA1 (106863876): F-actin-capping protein subunit alpha-1 [K10364]
* CAPZB (106856396): F-actin-capping protein subunit beta isoform X1 [K10365]
* TNNI1 (106851113): troponin I, slow skeletal muscle [K10371]
* TPM1 (106854944): tropomyosin 1 [K10373]
* TPM2 (106852742): tropomyosin 2 [K10374]
* TPM4 (106857121): tropomyosin 4 [K10375]
* TUBG1 (106858715): tubulin gamma [K10389]
* TUBD1 (106853293): tubulin delta [K10390]
* TUBE1 (106855016): tubulin epsilon [K10391]
* KIF1A (106849634): kinesin family member 1 [K10392]
* KIF1B (106862701): kinesin family member 1 [K10392]
* KIF1C (106864261): kinesin family member 1 [K10392]
* KIF2C (106850626): kinesin family member 2/24 [K10393]
* KIF2A (106856478): kinesin family member 2/24 [K10393]
* KIF24 (106859079): kinesin family member 2/24 [K10393]
* KIF3A (106853859): kinesin family member 3A [K10394]
* KIF4A (106860241): kinesin family member 4 [K10395]
* KIF5B (106855574): kinesin-1 heavy chain [K10396; EC 5.6.1.3]
* KIF5C (106862554): kinesin heavy chain isoform 5C [K10396; EC 5.6.1.3]
* KIF5A (106862636): kinesin heavy chain isoform 5A [K10396; EC 5.6.1.3]
* KIF6 (106853814): kinesin family member 6/9 [K10397]
* KIF9 (106862790): kinesin family member 6/9 [K10397]
* KIF11 (106852659): kinesin family member 11 [K10398]
* KIF12 (106853428): kinesin family member 12 [K10399]
* KIF15 (106854485): kinesin family member 15 [K10400]
* KIF18A (106861435): kinesin family member 18A [K10401]
* 106851220: kinesin family member 20 [K10402]
* KIF20B (106852664): kinesin family member 20 [K10402]
* KIF20A (106852980): kinesin family member 20 [K10402]
* KIF26A (106850514): kinesin family member 26 [K10404]
* KIF26B (106854255): kinesin family member 26 [K10404]
* KIFC3 (106860937): kinesin family member C2/C3 [K10406]
* KLC1 (106850520): kinesin light chain 1 isoform X1 [K10407]
* KLC4 (106864130): kinesin light chain 4 [K10407]
* DNAH3 (106848872): dynein axonemal heavy chain [K10408]
* DNAH1 (106849133): dynein axonemal heavy chain [K10408]
* DNAH5 (106850763): dynein axonemal heavy chain [K10408]
* DNAH10 (106852315): dynein axonemal heavy chain [K10408]
* 106852522: dynein axonemal heavy chain [K10408]
* DNAH8 (106853786): dynein axonemal heavy chain [K10408]
* DNAH9 (106859514): dynein axonemal heavy chain [K10408]
* DNAH17 (106859933): dynein axonemal heavy chain [K10408]
* DNAH12 (106863588): dynein axonemal heavy chain [K10408]
* DNAI1 (106859051): dynein axonemal intermediate chain 1 [K10409]
* DNALI1 (106856157): dynein axonemal light intermediate chain 1 [K10410]
* DNAL1 (106849010): dynein axonemal light chain 1 [K10411]
* DNAL4 (106858581): dynein axonemal light chain 4 [K10412]
* DYNC1H1 (106850547): cytoplasmic dynein 1 heavy chain 1 [K10413]
* DYNC2H1 (106859377): cytoplasmic dynein 2 heavy chain 1 [K10414]
* DYNC1I1 (106854507): cytoplasmic dynein 1 intermediate chain 1 [K10415]
* DYNC1I2 (106855498): cytoplasmic dynein 1 intermediate chain 2 [K10415]
* DYNC1LI1 (106857787): cytoplasmic dynein 1 light intermediate chain 1 [K10416]
* DYNC1LI2 (106860187): cytoplasmic dynein 1 light intermediate chain 2 [K10416]
* DYNC2LI1 (106857219): cytoplasmic dynein 2 light intermediate chain 1 isoform X1 [K10417]
* DYNLL2 (106856085): dynein light chain 2, cytoplasmic isoform X1 [K10418]
* DYNLL1 (106864773): dynein light chain 1, cytoplasmic [K10418]
* 106864906: dynein light chain 1, cytoplasmic [K10418]
* DYNLRB1 (106859183): dynein light chain roadblock-type 1 isoform X1 [K10419]
* DYNLT3 (106853533): dynein light chain Tctex-type 3 [K10420]
* DYNLT1 (106860685): dynein light chain Tctex-type 1 [K10420]
* DCTN2 (106862675): dynactin subunit 2 isoform X1 [K10424]
* DCTN3 (106859073): dynactin subunit 3 [K10425]
* DCTN4 (106859587): dynactin subunit 4 [K10426]
* DCTN5 (106859285): dynactin subunit 5 [K10427]
* DCTN6 (106858343): dynactin subunit 6 [K10428]
* DNAI2 (106859904): dynein axonemal intermediate chain 2 [K11143]
* CENPE (106852536): centromeric protein E [K11498]
* TNNC2 (106861601): troponin C, skeletal muscle [K12042]
* TNNI2 (106863271): troponin I, fast skeletal muscle [K12043]
* TNNT2 (106851122): troponin T, cardiac muscle [K12045]
* TNNT3 (106863273): troponin T, fast skeletal muscle [K12046]
* ACTA2 (106852627): actin, aortic smooth muscle [K12313]
* ACTC1 (106862468): actin, alpha cardiac muscle [K12314]
* ACTG2 (106862880): actin, gamma-enteric smooth muscle [K12315]
* 106855880: myosin X [K12559]
* MYO10 (106863594): myosin X [K12559]
* MYL3 (106862793): myosin light chain 3 [K12749]
* 106861185: myosin light chain 4 [K12750]
* MYL6 (106864291): myosin light chain 6 [K12751]
* MYL9 (106859199): myosin regulatory light polypeptide 9 [K12755]
* MYL10 (106860237): myosin regulatory light chain 10 [K12756]
* 106850148: myosin regulatory light chain 2, smooth muscle minor isoform isoform X1 [K12757]
* 106850149: myosin regulatory light chain 2, smooth muscle minor isoform isoform X1 [K12757]
* STARD9 (106849000): StAR-related lipid transfer protein 9 [K16491]
* HOOK3 (106856779): protein HOOK3 [K16536]
* ACTR1A (106857597): alpha-centractin isoform X1 [K16575]
* ACTR10 (106850236): actin-related protein 10 [K16576]
* BICDL1 (106864813): BICD family-like cargo adapter [K16756]
* KIF23 (106860109): kinesin family member 23 [K17387]
* MYO16 (106857272): myosin XVI [K17481]
* KIF13A (106854282): kinesin family member 13 [K17914]
* KIF13B (106859328): kinesin family member 13 [K17914]
* KIF14 (106858766): kinesin family member 14 [K17915]
* KIF16B (106865238): kinesin family member 16B [K17916]
* KIF25 (106852828): kinesin family member 25 [K18627]
* KIF7 (106859220): kinesin family member 7 [K18806]
* KIF3B (106861646): kinesin family member 3B [K20196]
* KIF3C (106860405): kinesin family member 3C [K20197]
* KIF17 (106860510): kinesin family member 17 [K20198]
* MYO7B (106855121): myosin VIIb [K21868]
* KIF21A (106848809): kinesin family member 21 [K24185]
* KIF21B (106851102): kinesin family member 21 [K24185]
* KIF27 (106848889): kinesin family member 27 [K24186]
* DNAI3 (106857544): dynein axonemal intermediate chain 3 [K24722]
* DNAI4 (106862227): dynein axonemal intermediate chain 4 [K24723]
* KIFAP3 (106852268): kinesin-associated protein 3 [K25388]
* DYNLT2 (106852752): dynein light chain Tctex-type 2 [K25419]
* DYNLT4 (106850696): dynein light chain Tctex-type 4 [K25420]
* DYNLT5 (106862207): dynein light chain Tctex-type 5 [K25421]
* MYO19 (106856061): myosin XIX [K25838]
